Cell Envelope Biosynthesis in Rhizobium oryzae B4P
Subsystem of EMBL GEMs Rhizobium oryzae B4P, a genome-scale metabolic model of Rhizobium oryzae B4P. It holds 122 reactions and 48 genes.
The model file names no subsystems; reactions are grouped by the subsystem or pathway that their identifiers have in BiGG, VMH, KEGG or MetaCyc, so a group may be only a fragment of its pathway.

1. 3-oxoacyl-[acyl-carrier-protein] reductase (n-C4:0) (3OAR40), EC 1.1.1.100
   Acetoacetyl-ACP + H+ + NADPH ⇌ (3R)-3-Hydroxyacyl-[acyl-carrier protein] + NADP+  (cytosol)
   Genes: WP_085419771.1 or WP_085420256.1 or WP_085420713.1 or WP_085422909.1 or WP_085424018.1

2. 3-hydroxyacyl-[acyl-carrier-protein] dehydratase (n-C4:0) (3HAD40), EC 4.2.1.58
   (3R)-3-Hydroxyacyl-[acyl-carrier protein] → But-2-enoyl-[acyl-carrier protein] + H2O  (cytosol)
   Genes: WP_085421835.1 or WP_085424232.1 or WP_085424536.1

3. Enoyl-[acyl-carrier-protein] reductase (NADH) (n-C4:0) (EAR40x), EC 2.3.1.-
   But-2-enoyl-[acyl-carrier protein] + H+ + NADH → Butyryl-ACP (n-C4:0ACP) + NAD+  (cytosol)
   Genes: WP_085421833.1 or WP_085422555.1

4. 3-oxoacyl-[acyl-carrier-protein] synthase (n-C6:0) (3OAS60), EC 2.3.1.86
   Butyryl-ACP (n-C4:0ACP) + H+ + Malonyl-[acyl-carrier protein] → 3-Oxohexanoyl-[acyl-carrier protein] + Acyl carrier protein + CO2  (cytosol)
   Genes: WP_085421834.1 or WP_085422910.1 or WP_085422992.1

5. 3-oxoacyl-[acyl-carrier-protein] reductase (n-C6:0) (3OAR60), EC 2.3.1.86
   3-Oxohexanoyl-[acyl-carrier protein] + H+ + NADPH ⇌ (R)-3-Hydroxyhexanoyl-[acyl-carrier protein] + NADP+  (cytosol)
   Genes: WP_085419771.1 or WP_085420256.1 or WP_085420713.1 or WP_085422909.1 or WP_085424018.1

6. 3-hydroxyacyl-[acyl-carrier-protein] dehydratase (n-C6:0) (3HAD60), EC 4.2.1.59
   (R)-3-Hydroxyhexanoyl-[acyl-carrier protein] → H2O + Trans-Hex-2-enoyl-[acyl-carrier protein]  (cytosol)
   Genes: WP_085421835.1 or WP_085424232.1 or WP_085424536.1

7. Enoyl-[acyl-carrier-protein] reductase (NADH) (n-C6:0) (EAR60x), EC 2.3.1.-
   H+ + NADH + Trans-Hex-2-enoyl-[acyl-carrier protein] → Hexanoyl-ACP (n-C6:0ACP) + NAD+  (cytosol)
   Genes: WP_085421833.1 or WP_085422555.1

8. 3-oxoacyl-[acyl-carrier-protein] synthase (n-C8:0) (3OAS80), EC 2.3.1.86
   H+ + Hexanoyl-ACP (n-C6:0ACP) + Malonyl-[acyl-carrier protein] → 3-Oxooctanoyl-[acyl-carrier protein] + Acyl carrier protein + CO2  (cytosol)
   Genes: WP_085421834.1 or WP_085422910.1 or WP_085422992.1

9. 3-oxoacyl-[acyl-carrier-protein] reductase (n-C8:0) (3OAR80), EC 2.3.1.86
   3-Oxooctanoyl-[acyl-carrier protein] + H+ + NADPH ⇌ (R)-3-Hydroxyoctanoyl-[acyl-carrier protein] + NADP+  (cytosol)
   Genes: WP_085419771.1 or WP_085420256.1 or WP_085420713.1 or WP_085422909.1 or WP_085424018.1

10. 3-hydroxyacyl-[acyl-carrier-protein] dehydratase (n-C8:0) (3HAD80), EC 4.2.1.59
   (R)-3-Hydroxyoctanoyl-[acyl-carrier protein] → H2O + Trans-Oct-2-enoyl-[acyl-carrier protein]  (cytosol)
   Genes: WP_085421835.1 or WP_085424232.1 or WP_085424536.1

11. Enoyl-[acyl-carrier-protein] reductase (NADH) (n-C8:0) (EAR80x), EC 2.3.1.-
   H+ + NADH + Trans-Oct-2-enoyl-[acyl-carrier protein] → NAD+ + Octanoyl-ACP (n-C8:0ACP)  (cytosol)
   Genes: WP_085421833.1 or WP_085422555.1

12. 3-oxoacyl-[acyl-carrier-protein] synthase (n-C10:0) (3OAS100), EC 2.3.1.86
   H+ + Malonyl-[acyl-carrier protein] + Octanoyl-ACP (n-C8:0ACP) → 3-Oxodecanoyl-[acyl-carrier protein] + Acyl carrier protein + CO2  (cytosol)
   Genes: WP_085421834.1 or WP_085422910.1 or WP_085422992.1

13. 3-oxoacyl-[acyl-carrier-protein] reductase (n-C10:0) (3OAR100), EC 2.3.1.86
   3-Oxodecanoyl-[acyl-carrier protein] + H+ + NADPH ⇌ (R)-3-Hydroxydecanoyl-[acyl-carrier protein] + NADP+  (cytosol)
   Genes: WP_085419771.1 or WP_085420256.1 or WP_085420713.1 or WP_085422909.1 or WP_085424018.1

14. 3-hydroxyacyl-[acyl-carrier-protein] dehydratase (n-C10:0) (3HAD100), EC 4.2.1.59
   (R)-3-Hydroxydecanoyl-[acyl-carrier protein] → H2O + Trans-Dec-2-enoyl-[acyl-carrier protein]  (cytosol)
   Genes: WP_085421835.1 or WP_085424232.1 or WP_085424536.1

15. Enoyl-[acyl-carrier-protein] reductase (NADH) (n-C10:0) (EAR100x), EC 2.3.1.-
   H+ + NADH + Trans-Dec-2-enoyl-[acyl-carrier protein] → Decanoyl-ACP (n-C10:0ACP) + NAD+  (cytosol)
   Genes: WP_085421833.1 or WP_085422555.1

16. 3-oxoacyl-[acyl-carrier-protein] synthase (n-C12:0) (3OAS120), EC 2.3.1.86
   Decanoyl-ACP (n-C10:0ACP) + H+ + Malonyl-[acyl-carrier protein] → 3-Oxododecanoyl-[acyl-carrier protein] + Acyl carrier protein + CO2  (cytosol)
   Genes: WP_085421834.1 or WP_085422910.1 or WP_085422992.1

17. 3-oxoacyl-[acyl-carrier-protein] reductase (n-C12:0) (3OAR120), EC 2.3.1.86
   3-Oxododecanoyl-[acyl-carrier protein] + H+ + NADPH ⇌ (R)-3-Hydroxydodecanoyl-[acyl-carrier protein] + NADP+  (cytosol)
   Genes: WP_085419771.1 or WP_085420256.1 or WP_085420713.1 or WP_085422909.1 or WP_085424018.1

18. 3-hydroxyacyl-[acyl-carrier-protein] dehydratase (n-C12:0) (3HAD120), EC 4.2.1.59
   (R)-3-Hydroxydodecanoyl-[acyl-carrier protein] → H2O + Trans-Dodec-2-enoyl-[acyl-carrier protein]  (cytosol)
   Genes: WP_085421835.1 or WP_085424232.1 or WP_085424536.1

19. Enoyl-[acyl-carrier-protein] reductase (NADH) (n-C12:0) (EAR120x), EC 2.3.1.-
   H+ + NADH + Trans-Dodec-2-enoyl-[acyl-carrier protein] → Dodecanoyl-ACP (n-C12:0ACP) + NAD+  (cytosol)
   Genes: WP_085421833.1 or WP_085422555.1

20. 3-oxoacyl-[acyl-carrier-protein] synthase (n-C14:0) (3OAS140), EC 2.3.1.86
   Dodecanoyl-ACP (n-C12:0ACP) + H+ + Malonyl-[acyl-carrier protein] → 3-Oxotetradecanoyl-[acyl-carrier protein] + Acyl carrier protein + CO2  (cytosol)
   Genes: WP_085421834.1 or WP_085422910.1 or WP_085422992.1

21. 3-oxoacyl-[acyl-carrier-protein] reductase (n-C14:0) (3OAR140), EC 2.3.1.86
   3-Oxotetradecanoyl-[acyl-carrier protein] + H+ + NADPH ⇌ (R)-3-Hydroxytetradecanoyl-[acyl-carrier protein] + NADP+  (cytosol)
   Genes: WP_085419771.1 or WP_085420256.1 or WP_085420713.1 or WP_085422909.1 or WP_085424018.1

22. 3-hydroxyacyl-[acyl-carrier-protein] dehydratase (n-C14:0) (3HAD140), EC 4.2.1.59
   (R)-3-Hydroxytetradecanoyl-[acyl-carrier protein] → H2O + Trans-Tetradec-2-enoyl-[acyl-carrier protein]  (cytosol)
   Genes: WP_085421835.1 or WP_085424232.1 or WP_085424536.1

23. Enoyl-[acyl-carrier-protein] reductase (NADH) (n-C14:0) (EAR140x), EC 2.3.1.-
   H+ + NADH + Trans-Tetradec-2-enoyl-[acyl-carrier protein] → Myristoyl-ACP (n-C14:0ACP) + NAD+  (cytosol)
   Genes: WP_085421833.1 or WP_085422555.1

24. 3-oxoacyl-[acyl-carrier-protein] synthase (n-C16:0) (3OAS160), EC 2.3.1.86
   H+ + Malonyl-[acyl-carrier protein] + Myristoyl-ACP (n-C14:0ACP) → 3-Oxohexadecanoyl-[acyl-carrier protein] + Acyl carrier protein + CO2  (cytosol)
   Genes: WP_085421834.1 or WP_085422910.1 or WP_085422992.1

25. 3-oxoacyl-[acyl-carrier-protein] reductase (n-C16:0) (3OAR160), EC 2.3.1.86
   3-Oxohexadecanoyl-[acyl-carrier protein] + H+ + NADPH ⇌ R-3-hydroxypalmitoyl-[acyl-carrier protein] + NADP+  (cytosol)
   Genes: WP_085419771.1 or WP_085420256.1 or WP_085420713.1 or WP_085422909.1 or WP_085424018.1

26. 3-hydroxyacyl-[acyl-carrier-protein] dehydratase (n-C16:0) (3HAD160), EC 4.2.1.59
   R-3-hydroxypalmitoyl-[acyl-carrier protein] → H2O + Trans-Hexadec-2-enoyl-[acyl-carrier protein]  (cytosol)
   Genes: WP_085421835.1 or WP_085424232.1 or WP_085424536.1

27. Enoyl-[acyl-carrier-protein] reductase (NADH) (n-C16:0) (EAR160x), EC 1.3.1.9
   H+ + NADH + Trans-Hexadec-2-enoyl-[acyl-carrier protein] → NAD+ + Palmitoyl-ACP (n-C16:0ACP)  (cytosol)
   Genes: WP_085421833.1 or WP_085422555.1

28. 3-oxoacyl-[acyl-carrier-protein] synthase (n-C18:0) (3OAS180), EC 2.3.1.41
   H+ + Malonyl-[acyl-carrier protein] + Palmitoyl-ACP (n-C16:0ACP) → 3-Oxooctadecanoyl-[acyl-carrier protein] + Acyl carrier protein + CO2  (cytosol)
   Genes: WP_085421834.1 or WP_085422910.1 or WP_085422992.1

29. 3-oxoacyl-[acyl-carrier-protein] reductase (n-C18:0) (3OAR180), EC 1.1.1.100
   3-Oxooctadecanoyl-[acyl-carrier protein] + H+ + NADPH ⇌ (R)-3-Hydroxyoctadecanoyl-[acyl-carrier protein] + NADP+  (cytosol)
   Genes: WP_085419771.1 or WP_085420256.1 or WP_085420713.1 or WP_085422909.1 or WP_085424018.1

30. 3-hydroxyacyl-[acyl-carrier-protein] dehydratase (n-C18:0) (3HAD180), EC 4.2.1.61
   (R)-3-Hydroxyoctadecanoyl-[acyl-carrier protein] → H2O + Trans-octadec-2-enoyl-[acyl-carrier protein]  (cytosol)
   Genes: WP_085421835.1 or WP_085424232.1 or WP_085424536.1

31. Enoyl-[acyl-carrier-protein] reductase (NADH) (n-C18:0) (EAR180x), EC 1.3.1.9
   H+ + NADH + Trans-octadec-2-enoyl-[acyl-carrier protein] → NAD+ + Octadecanoyl-ACP (n-C18:0ACP)  (cytosol)
   Genes: WP_085421833.1 or WP_085422555.1

32. Enoyl-[acyl-carrier-protein] reductase (NADPH) (n-C18:0) (EAR180y), EC 1.3.1.10
   H+ + NADPH + Trans-octadec-2-enoyl-[acyl-carrier protein] → NADP+ + Octadecanoyl-ACP (n-C18:0ACP)  (cytosol)
   Genes: WP_085421833.1 or WP_085422555.1

33. Acyl-[acyl-carrier-protein] synthetase (n-C14:0) (AACPS1), EC 6.2.1.20
   Acyl carrier protein + ATP + Tetradecanoate (n-C14:0) → AMP + Myristoyl-ACP (n-C14:0ACP) + Diphosphate  (cytosol)
   Genes: WP_085422789.1

34. Acyl-[acyl-carrier-protein] synthetase  (n-C14:1) (AACPS2), EC 6.2.1.20
   Acyl carrier protein + ATP + Tetradecenoate (n-C14:1) → AMP + Diphosphate + Cis-tetradec-7-enoyl-[acyl-carrier protein] (n-C14:1)  (cytosol)
   Genes: WP_085422789.1

35. 3-oxoacyl-[acyl-carrier-protein] synthase (n-C16:1) (3OAS161), EC 2.3.1.41
   H+ + Malonyl-[acyl-carrier protein] + Cis-tetradec-7-enoyl-[acyl-carrier protein] (n-C14:1) → 3-oxo-cis-palm-9-eoyl-[acyl-carrier protein] + Acyl carrier protein + CO2  (cytosol)
   Genes: WP_085421834.1 or WP_085422910.1 or WP_085422992.1

36. 3-oxoacyl-[acyl-carrier-protein] reductase (n-C16:1) (3OAR161), EC 1.1.1.100
   3-oxo-cis-palm-9-eoyl-[acyl-carrier protein] + H+ + NADPH → (R)-3-hydroxy-cis-palm-9-eoyl-[acyl-carrier protein] + NADP+  (cytosol)
   Genes: WP_085419771.1 or WP_085420256.1 or WP_085420713.1 or WP_085422909.1 or WP_085424018.1

37. 3-hydroxyacyl-[acyl-carrier-protein] dehydratase (n-C16:1) (3HAD161), EC 4.2.1.61
   (R)-3-hydroxy-cis-palm-9-eoyl-[acyl-carrier protein] → H2O + Trans-3-cis-9-palmitoleoyl-[acyl-carrier protein]  (cytosol)
   Genes: WP_085421835.1 or WP_085424232.1 or WP_085424536.1

38. Enoyl-[acyl-carrier-protein] reductase (NADH) (n-C16:1) (EAR161x), EC 1.3.1.9
   H+ + NADH + Trans-3-cis-9-palmitoleoyl-[acyl-carrier protein] → Cis-hexadec-9-enoyl-[acyl-carrier protein] (n-C16:1) + NAD+  (cytosol)
   Genes: WP_085421833.1 or WP_085422555.1

39. 3-oxoacyl-[acyl-carrier-protein] synthase (n-C18:1) (3OAS181), EC 2.3.1.179
   H+ + Cis-hexadec-9-enoyl-[acyl-carrier protein] (n-C16:1) + Malonyl-[acyl-carrier protein] → 3-oxo-cis-vacc-11-enoyl-[acyl-carrier protein] + Acyl carrier protein + CO2  (cytosol)
   Genes: WP_085421834.1 or WP_085422910.1 or WP_085422992.1

40. 3-oxoacyl-[acyl-carrier-protein] reductase (n-C18:1) (3OAR181), EC 1.1.1.100
   3-oxo-cis-vacc-11-enoyl-[acyl-carrier protein] + H+ + NADPH → (R)-3-hydroxy-cis-vacc-11-enoyl-[acyl-carrier protein] + NADP+  (cytosol)
   Genes: WP_085419771.1 or WP_085420256.1 or WP_085420713.1 or WP_085422909.1 or WP_085424018.1

41. 3-hydroxyacyl-[acyl-carrier-protein] dehydratase (n-C18:1) (3HAD181), EC 4.2.1.61
   (R)-3-hydroxy-cis-vacc-11-enoyl-[acyl-carrier protein] → H2O + Trans-3-cis-11-vacceoyl-[acyl-carrier protein]  (cytosol)
   Genes: WP_085421835.1 or WP_085424232.1 or WP_085424536.1

42. Enoyl-[acyl-carrier-protein] reductase (NADH) (n-C18:1) (EAR181x), EC 1.3.1.9
   H+ + NADH + Trans-3-cis-11-vacceoyl-[acyl-carrier protein] → NAD+ + Cis-octadec-11-enoyl-[acyl-carrier protein] (n-C18:1)  (cytosol)
   Genes: WP_085421833.1 or WP_085422555.1

43. Enoyl-[acyl-carrier-protein] reductase (NADPH) (n-C18:1) (EAR181y), EC 1.3.1.10
   H+ + NADPH + Trans-3-cis-11-vacceoyl-[acyl-carrier protein] → NADP+ + Cis-octadec-11-enoyl-[acyl-carrier protein] (n-C18:1)  (cytosol)
   Genes: WP_085421833.1 or WP_085422555.1

44. Acyl-[acyl-carrier-protein] synthetase  (n-C16:0) (AACPS3), EC 6.2.1.20
   Acyl carrier protein + ATP + Hexadecanoate (n-C16:0) → AMP + Palmitoyl-ACP (n-C16:0ACP) + Diphosphate  (cytosol)
   Genes: WP_085422789.1

45. Acyl-[acyl-carrier-protein] synthetase  (n-C16:1) (AACPS4)
   Acyl carrier protein + ATP + Hexadecenoate (n-C16:1) → AMP + Cis-hexadec-9-enoyl-[acyl-carrier protein] (n-C16:1) + Diphosphate  (cytosol)
   Genes: WP_085422789.1

46. Acyl-[acyl-carrier-protein] synthetase  (n-C18:1) (AACPS5)
   Acyl carrier protein + ATP + Octadecenoate (n-C18:1) → AMP + Cis-octadec-11-enoyl-[acyl-carrier protein] (n-C18:1) + Diphosphate  (cytosol)
   Genes: WP_085422789.1

47. Acyl-[acyl-carrier-protein] synthetase  (n-C18:0) (AACPS6), EC 6.2.1.20
   Acyl carrier protein + ATP + Octadecanoate (n-C18:0) → AMP + Octadecanoyl-ACP (n-C18:0ACP) + Diphosphate  (cytosol)
   Genes: WP_085422789.1

48. Acyl-[acyl-carrier-protein] synthetase  (n-C12:0) (AACPS7), EC 6.2.1.
   Acyl carrier protein + ATP + Dodecanoate (n-C12:0) → AMP + Dodecanoyl-ACP (n-C12:0ACP) + Diphosphate  (cytosol)
   Genes: WP_085422789.1

49. Acyl-[acyl-carrier-protein] synthetase  (n-C10:0) (AACPS8), EC 6.2.1.20
   Acyl carrier protein + ATP + Decanoate (n-C10:0) → AMP + Decanoyl-ACP (n-C10:0ACP) + Diphosphate  (cytosol)
   Genes: WP_085422789.1

50. Acyl-[acyl-carrier-protein] synthetase  (n-C8:0) (AACPS9), EC 6.2.1.
   Acyl carrier protein + ATP + Octanoate (n-C8:0) → AMP + Octanoyl-ACP (n-C8:0ACP) + Diphosphate  (cytosol)
   Genes: WP_085422789.1

51. Enoyl-[acyl-carrier-protein] reductase (NADPH) (n-C16:1) (EAR161y), EC 1.3.1.10
   H+ + NADPH + Trans-3-cis-9-palmitoleoyl-[acyl-carrier protein] → Cis-hexadec-9-enoyl-[acyl-carrier protein] (n-C16:1) + NADP+  (cytosol)
   Genes: WP_085421833.1 or WP_085422555.1

52. Enoyl-[acyl-carrier-protein] reductase (NADPH) (n-C16:0) (EAR160y), EC 1.3.1.10
   H+ + NADPH + Trans-Hexadec-2-enoyl-[acyl-carrier protein] → NADP+ + Palmitoyl-ACP (n-C16:0ACP)  (cytosol)
   Genes: WP_085421833.1 or WP_085422555.1

53. Enoyl-[acyl-carrier-protein] reductase (NADPH) (n-C14:0) (EAR140y), EC 2.3.1.86
   H+ + NADPH + Trans-Tetradec-2-enoyl-[acyl-carrier protein] → Myristoyl-ACP (n-C14:0ACP) + NADP+  (cytosol)
   Genes: WP_085421833.1 or WP_085422555.1

54. Enoyl-[acyl-carrier-protein] reductase (NADPH) (n-C12:0) (EAR120y), EC 2.3.1.86
   H+ + NADPH + Trans-Dodec-2-enoyl-[acyl-carrier protein] → Dodecanoyl-ACP (n-C12:0ACP) + NADP+  (cytosol)
   Genes: WP_085421833.1 or WP_085422555.1

55. Enoyl-[acyl-carrier-protein] reductase (NADPH) (n-C10:0) (EAR100y), EC 2.3.1.86
   H+ + NADPH + Trans-Dec-2-enoyl-[acyl-carrier protein] → Decanoyl-ACP (n-C10:0ACP) + NADP+  (cytosol)
   Genes: WP_085421833.1 or WP_085422555.1

56. Trans-2-decenoyl-ACP isomerase (T2DECAI)
   Trans-Dec-2-enoyl-[acyl-carrier protein] ⇌ Cis-dec-3-enoyl-[acyl-carrier protein] (n-C10:1)  (cytosol)
   Genes: WP_085421835.1 or WP_085424232.1

57. 3-oxoacyl-[acyl-carrier-protein] synthase (n-C12:1) (3OAS121), EC 2.3.1.41
   Cis-dec-3-enoyl-[acyl-carrier protein] (n-C10:1) + H+ + Malonyl-[acyl-carrier protein] → 3-oxo-cis-dodec-5-enoyl-[acyl-carrier protein] + Acyl carrier protein + CO2  (cytosol)
   Genes: WP_085421834.1 or WP_085422910.1 or WP_085422992.1

58. 3-oxoacyl-[acyl-carrier-protein] reductase (n-C12:1) (3OAR121), EC 1.1.1.100
   3-oxo-cis-dodec-5-enoyl-[acyl-carrier protein] + H+ + NADPH → (R)-3-hydroxy-cis-dodec-5-enoyl-[acyl-carrier protein] + NADP+  (cytosol)
   Genes: WP_085419771.1 or WP_085420256.1 or WP_085420713.1 or WP_085422909.1 or WP_085424018.1

59. 3-hydroxyacyl-[acyl-carrier-protein] dehydratase (n-C12:1) (3HAD121), EC 4.2.1.61
   (R)-3-hydroxy-cis-dodec-5-enoyl-[acyl-carrier protein] → H2O + Trans-3-cis-5-dodecenoyl-[acyl-carrier protein]  (cytosol)
   Genes: WP_085421835.1 or WP_085424232.1 or WP_085424536.1

60. Enoyl-[acyl-carrier-protein] reductase (NADH) (n-C12:1) (EAR121x), EC 1.3.1.9
   H+ + NADH + Trans-3-cis-5-dodecenoyl-[acyl-carrier protein] → Cis-dodec-5-enoyl-[acyl-carrier protein] (n-C12:1) + NAD+  (cytosol)
   Genes: WP_085421833.1 or WP_085422555.1

61. 3-oxoacyl-[acyl-carrier-protein] synthase (n-C14:1) (3OAS141), EC 2.3.1.41
   Cis-dodec-5-enoyl-[acyl-carrier protein] (n-C12:1) + H+ + Malonyl-[acyl-carrier protein] → 3-oxo-cis-myristol-7-eoyl-[acyl-carrier protein] + Acyl carrier protein + CO2  (cytosol)
   Genes: WP_085421834.1 or WP_085422910.1 or WP_085422992.1

62. 3-oxoacyl-[acyl-carrier-protein] reductase (n-C14:1) (3OAR141), EC 1.1.1.100
   3-oxo-cis-myristol-7-eoyl-[acyl-carrier protein] + H+ + NADPH → (R)-3-hydroxy-cis-myristol-7-eoyl-[acyl-carrier protein] + NADP+  (cytosol)
   Genes: WP_085419771.1 or WP_085420256.1 or WP_085420713.1 or WP_085422909.1 or WP_085424018.1

63. 3-hydroxyacyl-[acyl-carrier-protein] dehydratase (n-C14:1) (3HAD141), EC 4.2.1.61
   (R)-3-hydroxy-cis-myristol-7-eoyl-[acyl-carrier protein] → H2O + Trans-3-cis-7-myristoleoyl-[acyl-carrier protein]  (cytosol)
   Genes: WP_085421835.1 or WP_085424232.1 or WP_085424536.1

64. Enoyl-[acyl-carrier-protein] reductase (NADH) (n-C14:1) (EAR141x), EC 1.3.1.9
   H+ + NADH + Trans-3-cis-7-myristoleoyl-[acyl-carrier protein] → NAD+ + Cis-tetradec-7-enoyl-[acyl-carrier protein] (n-C14:1)  (cytosol)
   Genes: WP_085421833.1 or WP_085422555.1

65. Enoyl-[acyl-carrier-protein] reductase (NADPH) (n-C14:1) (EAR141y), EC 1.3.1.10
   H+ + NADPH + Trans-3-cis-7-myristoleoyl-[acyl-carrier protein] → NADP+ + Cis-tetradec-7-enoyl-[acyl-carrier protein] (n-C14:1)  (cytosol)
   Genes: WP_085421833.1 or WP_085422555.1

66. Enoyl-[acyl-carrier-protein] reductase (NADPH) (n-C12:1) (EAR121y), EC 1.3.1.10
   H+ + NADPH + Trans-3-cis-5-dodecenoyl-[acyl-carrier protein] → Cis-dodec-5-enoyl-[acyl-carrier protein] (n-C12:1) + NADP+  (cytosol)
   Genes: WP_085421833.1 or WP_085422555.1

67. Enoyl-[acyl-carrier-protein] reductase (NADPH) (n-C8:0) (EAR80y), EC 2.3.1.86
   H+ + NADPH + Trans-Oct-2-enoyl-[acyl-carrier protein] → NADP+ + Octanoyl-ACP (n-C8:0ACP)  (cytosol)
   Genes: WP_085421833.1 or WP_085422555.1

68. Enoyl-[acyl-carrier-protein] reductase (NADPH) (n-C6:0) (EAR60y), EC 2.3.1.86
   H+ + NADPH + Trans-Hex-2-enoyl-[acyl-carrier protein] → Hexanoyl-ACP (n-C6:0ACP) + NADP+  (cytosol)
   Genes: WP_085421833.1 or WP_085422555.1

69. Enoyl-[acyl-carrier-protein] reductase (NADPH) (n-C4:0) (EAR40y), EC 2.3.1.86
   But-2-enoyl-[acyl-carrier protein] + H+ + NADPH → Butyryl-ACP (n-C4:0ACP) + NADP+  (cytosol)
   Genes: WP_085421833.1 or WP_085422555.1

70. D-alanine-D-alanine ligase (reversible) (ALAALAr), EC 6.3.2.4
   2 D-Alanine + ATP ⇌ ADP + D-Alanyl-D-alanine + H+ + Phosphate  (cytosol)
   Genes: WP_085424654.1

71. UDP-N-acetylmuramoyl-L-alanyl-D-glutamyl-meso-2,6-diaminopimeloyl-D-alanyl-D-alanine synthetase (UGMDDS), EC 6.3.2.10
   D-Alanyl-D-alanine + ATP + UDP-N-acetylmuramoyl-L-alanyl-D-gamma-glutamyl-meso-2,6-diaminopimelate → ADP + H+ + Phosphate + UDP-N-acetylmuramoyl-L-alanyl-D-glutamyl-meso-2,6-diaminopimeloyl-D-alanyl-D-alanine  (cytosol)
   Genes: WP_085424662.1

72. Phospho-N-acetylmuramoyl-pentapeptide-transferase (meso-2,6-diaminopimelate) (PAPPT3), EC 2.7.8.13
   Undecaprenyl phosphate + UDP-N-acetylmuramoyl-L-alanyl-D-glutamyl-meso-2,6-diaminopimeloyl-D-alanyl-D-alanine → Undecaprenyl-diphospho-N-acetylmuramoyl-L-alanyl-D-glutamyl-meso-2,6-diaminopimeloyl-D-alanyl-D-alanine + UMP  (cytosol)
   Genes: WP_085424661.1

73. UDP-N-acetylglucosamine-N-acetylmuramyl-(pentapeptide)pyrophosphoryl-undecaprenol N-acetylglucosamine transferase (UAGPT3), EC 2.4.1.227
   UDP-N-acetyl-D-glucosamine + Undecaprenyl-diphospho-N-acetylmuramoyl-L-alanyl-D-glutamyl-meso-2,6-diaminopimeloyl-D-alanyl-D-alanine → H+ + Undecaprenyl-diphospho-N-acetylmuramoyl-(N-acetylglucosamine)-L-ala-D-glu-meso-2,6-diaminopimeloyl-D-ala-D-ala + UDP  (cytosol)
   Genes: WP_085424658.1

74. Fatty-acid-CoA ligase (decanoate transport via vectoral Co-A coupling) (FACOAL100t2pp)
   ATP [cytosol] + CoA [cytosol] + Decanoate (n-C10:0) [periplasm] + H+ [periplasm] → AMP [cytosol] + Decanoyl-CoA (n-C10:0CoA) [cytosol] + H+ [cytosol] + Diphosphate [cytosol]
   Genes: WP_085419577.1 or WP_085419797.1 or WP_085422217.1

75. Fatty-acid-CoA thioesterase (decanoate) (FACOAE100), EC 3.1.2.2
   Decanoyl-CoA (n-C10:0CoA) + H2O → CoA + Decanoate (n-C10:0) + H+  (cytosol)
   Genes: WP_085419738.1

76. Fatty-acid-CoA ligase (dodecanoate transport via vectoral Co-A coupling) (FACOAL120t2pp)
   ATP [cytosol] + CoA [cytosol] + Dodecanoate (n-C12:0) [periplasm] + H+ [periplasm] → AMP [cytosol] + Dodecanoyl-CoA (n-C12:0CoA) [cytosol] + H+ [cytosol] + Diphosphate [cytosol]
   Genes: WP_085419577.1 or WP_085419797.1 or WP_085422217.1

77. Fatty-acid-CoA thioesterase (dodecanoate) (FACOAE120), EC 3.1.2.2
   Dodecanoyl-CoA (n-C12:0CoA) + H2O → CoA + Dodecanoate (n-C12:0) + H+  (cytosol)
   Genes: WP_085419738.1

78. Fatty-acid-CoA ligase (tetradecanoate transport via vectoral Co-A coupling) (FACOAL140t2pp)
   ATP [cytosol] + CoA [cytosol] + H+ [periplasm] + Tetradecanoate (n-C14:0) [periplasm] → AMP [cytosol] + H+ [cytosol] + Diphosphate [cytosol] + Tetradecanoyl-CoA (n-C14:0CoA) [cytosol]
   Genes: WP_085419577.1 or WP_085419797.1 or WP_085422217.1

79. Fatty-acid-CoA thioesterase (tetradecanoate) (FACOAE140), EC 3.1.2.2
   H2O + Tetradecanoyl-CoA (n-C14:0CoA) → CoA + H+ + Tetradecanoate (n-C14:0)  (cytosol)
   Genes: WP_085419738.1 or WP_085424276.1

80. Fatty-acid-CoA ligase (tetradecenoate transport via vectoral Co-A coupling) (FACOAL141t2pp)
   ATP [cytosol] + CoA [cytosol] + H+ [periplasm] + Tetradecenoate (n-C14:1) [periplasm] → AMP [cytosol] + H+ [cytosol] + Diphosphate [cytosol] + Tetradecenoyl-CoA (n-C14:1CoA) [cytosol]
   Genes: WP_085419797.1 or WP_085422217.1

81. Fatty-acid-CoA thioesterase (tetradecenoate) (FACOAE141)
   H2O + Tetradecenoyl-CoA (n-C14:1CoA) → CoA + H+ + Tetradecenoate (n-C14:1)  (cytosol)
   Genes: WP_085419738.1

82. Fatty-acid-CoA ligase (hexadecanoate transport via vectoral Co-A coupling) (FACOAL160t2pp)
   ATP [cytosol] + CoA [cytosol] + H+ [periplasm] + Hexadecanoate (n-C16:0) [periplasm] → AMP [cytosol] + H+ [cytosol] + Palmitoyl-CoA (n-C16:0CoA) [cytosol] + Diphosphate [cytosol]
   Genes: WP_085419577.1 or WP_085419797.1 or WP_085422217.1

83. Fatty-acid-CoA thioesterase (hexadecanoate) (FACOAE160), EC 3.1.2.22
   H2O + Palmitoyl-CoA (n-C16:0CoA) → CoA + H+ + Hexadecanoate (n-C16:0)  (cytosol)
   Genes: WP_085419738.1 or WP_085424276.1

84. Fatty-acid-CoA ligase (hexadecenoate transport via vectoral Co-A coupling) (FACOAL161t2pp)
   ATP [cytosol] + CoA [cytosol] + H+ [periplasm] + Hexadecenoate (n-C16:1) [periplasm] → AMP [cytosol] + H+ [cytosol] + Hexadecenoyl-CoA (n-C16:1CoA) [cytosol] + Diphosphate [cytosol]
   Genes: WP_085419797.1 or WP_085422217.1

85. Fatty-acid-CoA thioesterase (hexadecenoate) (FACOAE161)
   H2O + Hexadecenoyl-CoA (n-C16:1CoA) → CoA + H+ + Hexadecenoate (n-C16:1)  (cytosol)
   Genes: WP_085419738.1 or WP_085424276.1

86. Fatty-acid-CoA ligase (octadecanoate transport via vectoral Co-A coupling) (FACOAL180t2pp)
   ATP [cytosol] + CoA [cytosol] + H+ [periplasm] + Octadecanoate (n-C18:0) [periplasm] → AMP [cytosol] + H+ [cytosol] + Diphosphate [cytosol] + Stearoyl-CoA (n-C18:0CoA) [cytosol]
   Genes: WP_085419797.1 or WP_085422217.1

87. Fatty-acid-CoA thioesterase (octadecanoate) (FACOAE180), EC 3.1.2.2
   H2O + Stearoyl-CoA (n-C18:0CoA) → CoA + H+ + Octadecanoate (n-C18:0)  (cytosol)
   Genes: WP_085419738.1

88. Fatty-acid-CoA ligase (octadecenoate transport via vectoral Co-A coupling) (FACOAL181t2pp)
   ATP [cytosol] + CoA [cytosol] + H+ [periplasm] + Octadecenoate (n-C18:1) [periplasm] → AMP [cytosol] + H+ [cytosol] + Octadecenoyl-CoA (n-C18:1CoA) [cytosol] + Diphosphate [cytosol]
   Genes: WP_085419797.1 or WP_085422217.1

89. Fatty-acid-CoA thioesterase (octadecenoate) (FACOAE181)
   H2O + Octadecenoyl-CoA (n-C18:1CoA) → CoA + H+ + Octadecenoate (n-C18:1)  (cytosol)
   Genes: WP_085419738.1

90. Fatty-acid-CoA ligase (hexanoate transport via vectoral Co-A coupling) (FACOAL60t2pp)
   ATP [cytosol] + CoA [cytosol] + H+ [periplasm] + Hexanoate (n-C6:0) [periplasm] → AMP [cytosol] + H+ [cytosol] + Hexanoyl-CoA (n-C6:0CoA) [cytosol] + Diphosphate [cytosol]
   Genes: WP_085419577.1 or WP_085419797.1 or WP_085422217.1

91. Fatty-acid-CoA thioesterase (hexanoate) (FACOAE60)
   H2O + Hexanoyl-CoA (n-C6:0CoA) → CoA + H+ + Hexanoate (n-C6:0)  (cytosol)
   Genes: WP_085419738.1

92. Fatty-acid-CoA ligase (octanoate transport via vectoral Co-A coupling) (FACOAL80t2pp)
   ATP [cytosol] + CoA [cytosol] + H+ [periplasm] + Octanoate (n-C8:0) [periplasm] → AMP [cytosol] + H+ [cytosol] + Octanoyl-CoA (n-C8:0CoA) [cytosol] + Diphosphate [cytosol]
   Genes: WP_085419577.1 or WP_085419797.1 or WP_085422217.1

93. Fatty-acid-CoA thioesterase (octanoate) (FACOAE80)
   H2O + Octanoyl-CoA (n-C8:0CoA) → CoA + H+ + Octanoate (n-C8:0)  (cytosol)
   Genes: WP_085419738.1

94. Glucosamine-1-phosphate N-acetyltransferase (G1PACT), EC 2.3.1.157
   Acetyl-CoA + D-Glucosamine 1-phosphate → N-Acetyl-D-glucosamine 1-phosphate + CoA + H+  (cytosol)
   Genes: WP_085424402.1

95. UDP-N-acetylglucosamine diphosphorylase (UAGDP), EC 2.7.7.23
   N-Acetyl-D-glucosamine 1-phosphate + H+ + UTP → Diphosphate + UDP-N-acetyl-D-glucosamine  (cytosol)
   Genes: WP_085424402.1

96. UDP-N-acetylglucosamine 1-carboxyvinyltransferase (UAGCVT), EC 2.5.1.7
   Phosphoenolpyruvate + UDP-N-acetyl-D-glucosamine → Phosphate + UDP-N-acetyl-3-O-(1-carboxyvinyl)-D-glucosamine  (cytosol)
   Genes: WP_085422307.1 or WP_085424789.1

97. UDP-N-acetylenolpyruvoylglucosamine reductase (UAPGR), EC 1.3.1.98
   H+ + NADPH + UDP-N-acetyl-3-O-(1-carboxyvinyl)-D-glucosamine → NADP+ + UDP-N-acetylmuramate  (cytosol)
   Genes: WP_085424656.1

98. UDP-N-acetylmuramoyl-L-alanine synthetase (UAMAS), EC 6.3.2.8
   L-Alanine + ATP + UDP-N-acetylmuramate → ADP + H+ + Phosphate + UDP-N-acetylmuramoyl-L-alanine  (cytosol)
   Genes: WP_085424657.1

99. UDP-N-acetylmuramoyl-L-alanyl-D-glutamate synthetase (UAMAGS), EC 6.3.2.9
   ATP + D-Glutamate + UDP-N-acetylmuramoyl-L-alanine → ADP + H+ + Phosphate + UDP-N-acetylmuramoyl-L-alanyl-D-glutamate  (cytosol)
   Genes: WP_085424660.1

100. UDP-N-acetylmuramoyl-L-alanyl-D-glutamyl-meso-2,6-diaminopimelate synthetase (UAAGDS), EC 6.3.2.13
   Meso-2,6-Diaminoheptanedioate + ATP + UDP-N-acetylmuramoyl-L-alanyl-D-glutamate → ADP + H+ + Phosphate + UDP-N-acetylmuramoyl-L-alanyl-D-gamma-glutamyl-meso-2,6-diaminopimelate  (cytosol)
   Genes: WP_085425126.1

101. Alpha-D-glucose cytidylyltransferase (G1PCTYT), EC 2.7.7.33
   CTP + D-Glucose 1-phosphate + H+ ⇌ Diphosphate + CDP-glucose  (cytosol)
   Genes: WP_085422349.1

102. CDP glucose 4 6 dehydratase (CDPGLC46DH), EC 4.2.1.45
   CDP-glucose → H2O + CDP-4-dehydro-6-deoxy-D-glucose  (cytosol)

103. CDP 4 dehydro 6 deoxyglucose reductase (CDP4D6DGLCRx)
   H+ + NADH + CDP-4-dehydro-6-deoxy-D-glucose → H2O + NAD+ + CDP-4-dehydro-3-6-dideoxy-D-glucose  (cytosol)

104. CDP abequose synthase (CDPABEQS)
   H+ + NADH + CDP-4-dehydro-3-6-dideoxy-D-glucose → NAD+ + CDP-abequose  (cytosol)

105. Glucose-1-phosphate thymidylyltransferase (G1PTT), EC 2.7.7.24
   DTTP + D-Glucose 1-phosphate + H+ → DTDPglucose + Diphosphate  (cytosol)
   Genes: WP_085422349.1

106. DTDPglucose 4,6-dehydratase (TDPGDH), EC 4.2.1.46
   DTDPglucose → DTDP-4-dehydro-6-deoxy-D-glucose + H2O  (cytosol)
   Genes: WP_085421197.1 or WP_085421286.1 or WP_085422348.1

107. DTDP-4-dehydrorhamnose 3,5-epimerase (TDPDRE), EC 5.1.3.13
   DTDP-4-dehydro-6-deoxy-D-glucose → DTDP-4-dehydro-6-deoxy-L-mannose  (cytosol)
   Genes: WP_085422347.1 or WP_085423464.1

108. DTDP-4-dehydrorhamnose reductase (TDPDRR), EC 1.1.1.133
   DTDP-4-dehydro-6-deoxy-L-mannose + H+ + NADPH → DTDP-L-rhamnose + NADP+  (cytosol)

109. UTP-glucose-1-phosphate uridylyltransferase (irreversible) (GALUi), EC 2.7.7.9
   D-Glucose 1-phosphate + H+ + UTP → Diphosphate + UDPglucose  (cytosol)
   Genes: WP_085420187.1 or WP_085420490.1

110. UDPglucose 6-dehydrogenase (UDPGD), EC 1.1.1.22
   H2O + 2 NAD+ + UDPglucose → 3 H+ + 2 NADH + UDP-D-glucuronate  (cytosol)
   Genes: WP_085423450.1

111. GDP-mannose phyrophosphatase (GDPMNP), EC 3.6.1.21
   GDP-D-mannose + H2O → GMP + 2 H+ + D-Mannose 1-phosphate  (cytosol)
   Genes: WP_085422944.1

112. Glutamine-fructose-6-phosphate transaminase (GF6PTA), EC 2.6.1.16
   D-Fructose 6-phosphate + L-Glutamine → D-Glucosamine 6-phosphate + L-Glutamate  (cytosol)
   Genes: WP_085421864.1 or WP_085423227.1 or WP_085424403.1

113. Phosphoglucosamine mutase (PGAMT), EC 5.4.2.10
   D-Glucosamine 1-phosphate ⇌ D-Glucosamine 6-phosphate  (cytosol)
   Genes: WP_085420100.1

114. Glutamate racemase (GLUR), EC 5.1.1.3
   D-Glutamate ⇌ L-Glutamate  (cytosol)
   Genes: WP_085424178.1

115. Murein D,D-carboxypeptidase (murein5px4p) (periplasm) (MDDCP1ex), EC 3.4.16.4
   H2O + Two disacharide linked murein units, pentapeptide crosslinked tetrapeptide (A2pm->D-ala) (middle of chain) → D-Alanine + Two disacharide linked murein units, tetrapeptide corsslinked tetrapeptide (A2pm->D-ala) (middle of chain)  (extracellular space)
   Genes: WP_085424475.1

116. Murein D,D-carboxypeptidase (murein5px4px4p) (periplasm) (MDDCP2ex), EC 3.4.16.4
   H2O + Three disacharide linked murein units (pentapeptide crosslinked tetrapeptide (A2pm->D-ala) tetrapeptide corsslinked tetrapeptide (A2pm->D-ala)) (middle of chain) → D-Alanine + Three disacharide linked murein units (tetrapeptide crosslinked tetrapeptide (A2pm->D-ala) & tetrapeptide corsslinked tetrapeptide (A2pm->D-ala)) (middle of chain)  (extracellular space)
   Genes: WP_085424475.1

117. Murein D,D-carboxypeptidase (murein5p5p) (periplasm) (MDDCP3ex), EC 3.4.16.4
   H2O + Two linked disacharide pentapeptide murein units (uncrosslinked, middle of chain) → D-Alanine + Two linked disacharide pentapeptide and tetrapeptide murein units (uncrosslinked, middle of chain)  (extracellular space)
   Genes: WP_085424475.1

118. Murein D,D-carboxypeptidase (murein5p4p) (periplasm) (MDDCP4ex), EC 3.4.16.4
   H2O + Two linked disacharide pentapeptide and tetrapeptide murein units (uncrosslinked, middle of chain) → D-Alanine + Two linked disacharide tetrapeptide murein units (uncrosslinked, middle of chain)  (extracellular space)
   Genes: WP_085424475.1

119. Murein D,D-carboxypeptidase (murein5p3p) (periplasm) (MDDCP5ex), EC 3.4.16.4
   H2O + Two linked disacharide pentapeptide and tripeptide murein units (uncrosslinked, middle of chain) → D-Alanine + Two linked disacharide tetrapeptide and tripeptide murein units (uncrosslinked, middle of chain)  (extracellular space)
   Genes: WP_085424475.1

120. Myo-inositol 1-phosphatase (MI1PP), EC 3.1.3.25
   H2O + 1D-myo-Inositol 1-phosphate → Myo-Inositol + Phosphate  (cytosol)
   Genes: WP_085420152.1

121. O-antigen Acetyl-Transferase (OACT)
   Acetyl-CoA + Undecaprenyl diphosphate galactose-rhamnose-mannose-abequose → CoA + Undecaprenyl diphosphate galactose-rhamnose-mannose-abequose-acetyl  (cytosol)

122. Undecaprenyl-diphosphatase (UDCPDP)
   H2O + Undecaprenyl diphosphate → H+ + Phosphate + Undecaprenyl phosphate  (cytosol)
   Genes: WP_085422066.1

Genes: WP_085421835.1, WP_085424232.1, WP_085424536.1, WP_085419771.1, WP_085420256.1, WP_085420713.1, WP_085422909.1, WP_085424018.1, WP_085421834.1, WP_085422910.1, WP_085422992.1, WP_085422789.1, WP_085424654.1, WP_085421833.1, WP_085422555.1, WP_085419738.1, WP_085424276.1, WP_085419577.1, WP_085419797.1, WP_085422217.1, WP_085424402.1, WP_085422349.1, WP_085420187.1, WP_085420490.1, WP_085422944.1, WP_085421864.1, WP_085423227.1, WP_085424403.1, WP_085424178.1, WP_085424475.1, WP_085420152.1, WP_085424661.1, WP_085420100.1, WP_085422347.1, WP_085423464.1, WP_085421197.1, WP_085421286.1, WP_085422348.1, WP_085425126.1, WP_085422307.1, WP_085424789.1, WP_085424658.1, WP_085424660.1, WP_085424657.1, WP_085424656.1, WP_085422066.1, WP_085423450.1, WP_085424662.1